Target: Sptlc2
Organism: Rattus norvegicus (translated from human by orthology)
Evidence: text mining, prediction, high-throughput screens or automatic expansion of pathway diagrams; not curated as such by hand
Identifier: A0A0G2K103

Text-mined or predicted regulation:
- Fos (Protein c-Fos) regulates transcription of Sptlc2 [ENCODE-proximal, PAZAR, DoRothEA confidence D; PMID 20139302]
- Transcription factors without a cited paper, each regulates transcription of Sptlc2: A0A8I5ZMQ8, Foxa1, Gata2, Hnf4a, Spi1, Tfap2c [PAZAR, DoRothEA confidence D]; A0A8I5ZW83, Cebpz, Irf3, Meis1, Otx2 [ReMap, DoRothEA confidence D]; Ets1 [ARACNe-GTEx, JASPAR, PAZAR, DoRothEA confidence B]; Gata3 [ENCODE-proximal, PAZAR, DoRothEA confidence D]; Nfya, Nfyb, Sp1 [ENCODE-proximal]